Organism: Laccaria amethystina LaAM-08-1. Proteins placed by automatic annotation (unreviewed entries).

Sub-pathway: L-threonine from L-aspartate
Step 2 of 5: aspartate-semialdehyde dehydrogenase (EC 1.2.1.11). Genes: K443DRAFT_683518 (A0A0C9XEZ4)
  L-aspartate 4-semialdehyde + phosphate + NADP(+) = 4-phospho-L-aspartate + NADPH + H(+) [RHEA:24284]
Step 3 of 5: homoserine dehydrogenase (EC 1.1.1.3). Genes: K443DRAFT_96889 (A0A0C9XC22)
  L-homoserine + NADP(+) = L-aspartate 4-semialdehyde + NADPH + H(+) [RHEA:15761]
Step 4 of 5: homoserine kinase (EC 2.7.1.39). Genes: K443DRAFT_676089 (A0A0C9Y8H2)
  L-homoserine + ATP = O-phospho-L-homoserine + ADP + H(+) [RHEA:13985]

Not placed at a step:
Other members. Genes: K443DRAFT_108741 (A0A0C9XH60)

Pathway: L-threonine biosynthesis (amino-acid biosynthesis) in Laccaria amethystina LaAM-08-1.
